Protein translocation > nucleus > nucleocytoplasmic transport > nuclear pore complex (NPC) > outer ring > scaffold nucleoporin (NUP43)
Magnolia biondii, MapMan bin assignment (PLAZA 5.0)

Identifier: 23.5.1.1.1.6
Parent bin: Protein translocation > nucleus > nucleocytoplasmic transport > nuclear pore complex (NPC) > outer ring

Genes assigned to this bin (1):
- MBI15_g26068_MAGBIO
